EMBL GEMs Micromonospora carbonacea DSM 43168: Transport, Inner Membrane
Organism: Micromonospora carbonacea DSM 43168
123 reactions and 80 genes.
The model file names no subsystems; reactions are grouped by the subsystem or pathway that their identifiers have in BiGG, VMH, KEGG or MetaCyc, so a group may be only a fragment of its pathway.

1. 1,2 diacylglycerol transport via flipping (periplasm to cytoplasm, n-C14:0)
   1,2-Diacyl-sn-glycerol (ditetradecanoyl, n-C14:0) [periplasm] => 1,2-Diacyl-sn-glycerol (ditetradecanoyl, n-C14:0) [cytosol]

2. 1,2 diacylglycerol transport via flipping (periplasm to cytoplasm, n-C14:1)
   1,2-Diacyl-sn-glycerol (ditetradec-7-enoyl, n-C14:1) [periplasm] => 1,2-Diacyl-sn-glycerol (ditetradec-7-enoyl, n-C14:1) [cytosol]

3. 1,2 diacylglycerol transport via flipping (periplasm to cytoplasm, n-C16:0)
   1,2-Diacyl-sn-glycerol (dihexadecanoyl, n-C16:0) [periplasm] => 1,2-Diacyl-sn-glycerol (dihexadecanoyl, n-C16:0) [cytosol]

4. 1,2 diacylglycerol transport via flipping (periplasm to cytoplasm, n-C16:1)
   1,2-Diacyl-sn-glycerol (dihexadec-9-enoyl, n-C16:1) [periplasm] => 1,2-Diacyl-sn-glycerol (dihexadec-9-enoyl, n-C16:1) [cytosol]

5. 1,2 diacylglycerol transport via flipping (periplasm to cytoplasm, n-C18:0)
   1,2-Diacyl-sn-glycerol (dioctadecanoyl, n-C18:0) [periplasm] => 1,2-Diacyl-sn-glycerol (dioctadecanoyl, n-C18:0) [cytosol]

6. 1,2 diacylglycerol transport via flipping (periplasm to cytoplasm, n-C18:1)
   1,2-Diacyl-sn-glycerol (dioctadec-11-enoyl, n-C18:1) [periplasm] => 1,2-Diacyl-sn-glycerol (dioctadec-11-enoyl, n-C18:1) [cytosol]

7. 2-Acyl-sn-glycero-3-phosphoethanolamine (n-C12:0) transporter via facilitated diffusion (periplasm)
   2-Acyl-sn-glycero-3-phosphoethanolamine (n-C12:0) [periplasm] => 2-Acyl-sn-glycero-3-phosphoethanolamine (n-C12:0) [cytosol]

8. 2-Acyl-sn-glycero-3-phosphoethanolamine (n-C14:0) transporter via facilitated diffusion (periplasm)
   2-Acyl-sn-glycero-3-phosphoethanolamine (n-C14:0) [periplasm] => 2-Acyl-sn-glycero-3-phosphoethanolamine (n-C14:0) [cytosol]

9. 2-Acyl-sn-glycero-3-phosphoethanolamine (n-C14:1) transporter via facilitated diffusion (periplasm)
   2-Acyl-sn-glycero-3-phosphoethanolamine (n-C14:1) [periplasm] => 2-Acyl-sn-glycero-3-phosphoethanolamine (n-C14:1) [cytosol]

10. 2-Acyl-sn-glycero-3-phosphoethanolamine (n-C16:0) transporter via facilitated diffusion (periplasm)
   2-Acyl-sn-glycero-3-phosphoethanolamine (n-C16:0) [periplasm] => 2-Acyl-sn-glycero-3-phosphoethanolamine (n-C16:0) [cytosol]

11. 2-Acyl-sn-glycero-3-phosphoethanolamine (n-C16:1) transporter via facilitated diffusion (periplasm)
   2-Acyl-sn-glycero-3-phosphoethanolamine (n-C16:1) [periplasm] => 2-Acyl-sn-glycero-3-phosphoethanolamine (n-C16:1) [cytosol]

12. 2-Acyl-sn-glycero-3-phosphoethanolamine (n-C18:0) transporter via facilitated diffusion (periplasm)
   2-Acyl-sn-glycero-3-phosphoethanolamine (n-C18:0) [periplasm] => 2-Acyl-sn-glycero-3-phosphoethanolamine (n-C18:0) [cytosol]

13. 2-Acyl-sn-glycero-3-phosphoglycerol (n-C12:0) transporter via facilitated diffusion (periplasm)
   2-Acyl-sn-glycero-3-phosphoglycerol (n-C12:0) [periplasm] => 2-Acyl-sn-glycero-3-phosphoglycerol (n-C12:0) [cytosol]

14. 2-Acyl-sn-glycero-3-phosphoglycerol (n-C14:0) transporter via facilitated diffusion (periplasm)
   2-Acyl-sn-glycero-3-phosphoglycerol (n-C14:0) [periplasm] => 2-Acyl-sn-glycero-3-phosphoglycerol (n-C14:0) [cytosol]

15. 2-Acyl-sn-glycero-3-phosphoglycerol (n-C14:1) transporter via facilitated diffusion (periplasm)
   2-Acyl-sn-glycero-3-phosphoglycerol (n-C14:1) [periplasm] => 2-Acyl-sn-glycero-3-phosphoglycerol (n-C14:1) [cytosol]

16. 2-Acyl-sn-glycero-3-phosphoglycerol (n-C16:0) transporter via facilitated diffusion (periplasm)
   2-Acyl-sn-glycero-3-phosphoglycerol (n-C16:0) [periplasm] => 2-Acyl-sn-glycero-3-phosphoglycerol (n-C16:0) [cytosol]

17. 2-Acyl-sn-glycero-3-phosphoglycerol (n-C16:1) transporter via facilitated diffusion (periplasm)
   2-Acyl-sn-glycero-3-phosphoglycerol (n-C16:1) [periplasm] => 2-Acyl-sn-glycero-3-phosphoglycerol (n-C16:1) [cytosol]

18. 2-Acyl-sn-glycero-3-phosphoglycerol (n-C18:0) transporter via facilitated diffusion (periplasm)
   2-Acyl-sn-glycero-3-phosphoglycerol (n-C18:0) [periplasm] => 2-Acyl-sn-glycero-3-phosphoglycerol (n-C18:0) [cytosol]

19. 2-Acyl-sn-glycero-3-phosphoglycerol (n-C18:1) transporter via facilitated diffusion (periplasm)
   2-Acyl-sn-glycero-3-phosphoglycerol (n-C18:1) [periplasm] => 2-Acyl-sn-glycero-3-phosphoglycerol (n-C18:1) [cytosol]

20. 4 hydroxyphenylacetate transport in via proton symport periplasm
   H+ [periplasm] + 4-Hydroxyphenylacetate [periplasm] => H+ [cytosol] + 4-Hydroxyphenylacetate [cytosol]
   Genes: WP_083302474.1 or WP_083302832.1

21. Acetate reversible transport via proton symport (periplasm)
   Acetate [periplasm] + H+ [periplasm] <=> Acetate [cytosol] + H+ [cytosol]
   Genes: WP_074478058.1

22. Na+/Acetate symport (periplasm)
   Acetate [periplasm] + Sodium [periplasm] <=> Acetate [cytosol] + Sodium [cytosol]
   Genes: WP_074478058.1

23. Adenosine transport in via proton symport (periplasm)
   Adenosine [periplasm] + H+ [periplasm] <=> Adenosine [cytosol] + H+ [cytosol]

24. D-alanyl-D-alanine (DalaDala) transport via ABC system (periplasm)
   ATP [cytosol] + H2O [cytosol] + D-Alanyl-D-alanine [periplasm] => ADP [cytosol] + D-Alanyl-D-alanine [cytosol] + H+ [cytosol] + Phosphate [cytosol]
   Genes: (WP_074472203.1 and WP_074472204.1 and WP_074472206.1 and WP_074472595.1 and WP_074479131.1) or (WP_074472206.1 and WP_074472595.1 and WP_074472993.1 and WP_074476046.1 and WP_074479131.1)

25. Arsenite transporter via sodium antiport (periplasm)
   Arsenite [cytosol] + Sodium [periplasm] => Sodium [cytosol] + Arsenite [periplasm]
   Genes: WP_074473206.1

26. Arsenite efflux via ATP hydrolysis (periplasm), EC 3.6.3.16
   Arsenite [cytosol] + ATP [cytosol] + H2O [cytosol] => ADP [cytosol] + H+ [cytosol] + Phosphate [cytosol] + Arsenite [periplasm]
   Genes: WP_074472978.1 or WP_074477373.1

27. L-aspartate transport in via proton symport (periplasm)
   L-Aspartate [periplasm] + H+ [periplasm] => L-Aspartate [cytosol] + H+ [cytosol]

28. Butanesulfonate transport via ABC system (periplasm)
   ATP [cytosol] + H2O [cytosol] + Butanesulfonate [periplasm] => ADP [cytosol] + Butanesulfonate [cytosol] + H+ [cytosol] + Phosphate [cytosol]
   Genes: (WP_043965819.1 and WP_074472544.1 and WP_074472654.1) or (WP_074473179.1 and WP_083302515.1 and WP_083302914.1)

29. Butyrate transport via proton symport, reversible (periplasm)
   Butyrate (n-C4:0) [periplasm] + H+ [periplasm] <=> Butyrate (n-C4:0) [cytosol] + H+ [cytosol]
   Genes: WP_074478058.1

30. Butyrate transport via sodium symport (periplasm)
   Butyrate (n-C4:0) [periplasm] + Sodium [periplasm] => Butyrate (n-C4:0) [cytosol] + Sodium [cytosol]
   Genes: WP_074478058.1

31. Cellobiose transport via PEPPyr PTS
   Phosphoenolpyruvate [cytosol] + Cellobiose [extracellular space] => Pyruvate [cytosol] + 6pgg c [cytosol]

32. Pyruvate reversible transport via proton symport (periplasm)
   H+ [periplasm] + Pyruvate [periplasm] <=> H+ [cytosol] + Pyruvate [cytosol]
   Genes: WP_074478058.1

33. L-Cysteinylglycine (Cys-Gly) transport via ABC system (periplasm)
   ATP [cytosol] + H2O [cytosol] + Cys-Gly [periplasm] => ADP [cytosol] + Cys-Gly [cytosol] + H+ [cytosol] + Phosphate [cytosol]
   Genes: (WP_074472203.1 and WP_074472204.1 and WP_074472206.1 and WP_074472595.1 and WP_074479131.1) or (WP_074472206.1 and WP_074472595.1 and WP_074472993.1 and WP_074476046.1 and WP_074479131.1)

34. Copper transport via ABC system (periplasm), EC 3.6.3.4
   ATP [cytosol] + H2O [cytosol] + Cu2+ [periplasm] => ADP [cytosol] + Cu2+ [cytosol] + H+ [cytosol] + Phosphate [cytosol]
   Genes: WP_074474600.1 and WP_074474601.1 and WP_074474602.1

35. Cytidine transport in via proton symport (periplasm)
   Cytidine [periplasm] + H+ [periplasm] <=> Cytidine [cytosol] + H+ [cytosol]

36. D-alanine transport in via proton symport (periplasm)
   D-Alanine [periplasm] + H+ [periplasm] => D-Alanine [cytosol] + H+ [cytosol]

37. D-arabinose transport via proton antiport (periplasm)
   H+ [periplasm] + D Arabinose [cytosol] => H+ [cytosol] + D Arabinose [periplasm]
   Genes: WP_074477157.1 or WP_074479151.1

38. D-lactate transport via proton symport (periplasm)
   H+ [periplasm] + D-Lactate [periplasm] <=> H+ [cytosol] + D-Lactate [cytosol]
   Genes: WP_074473255.1

39. Ethanesulfonate transport via ABC system (periplasm)
   ATP [cytosol] + H2O [cytosol] + Ethanesulfonate [periplasm] => ADP [cytosol] + Ethanesulfonate [cytosol] + H+ [cytosol] + Phosphate [cytosol]
   Genes: (WP_043965819.1 and WP_074472544.1 and WP_074472654.1) or (WP_074473179.1 and WP_083302515.1 and WP_083302914.1)

40. Fatty-acid--CoA ligase (butanoate transport via vectoral Co-A coupling)
   ATP [cytosol] + CoA [cytosol] + Butyrate (n-C4:0) [periplasm] + H+ [periplasm] => AMP [cytosol] + Butanoyl-CoA [cytosol] + H+ [cytosol] + Diphosphate [cytosol]
   Genes: WP_074475821.1

41. Enterochelin transport2 via ABC system periplasm
   ATP [cytosol] + Enterochelin [cytosol] + H2O [cytosol] => ADP [cytosol] + H+ [cytosol] + Phosphate [cytosol] + Enterochelin [periplasm]
   Genes: WP_074472858.1

42. Enterochelin transport (secretion)
   Enterochelin [cytosol] + H+ [periplasm] => H+ [cytosol] + Enterochelin [periplasm]
   Genes: WP_074475241.1

43. Sn-glycerol-3-phosphoethanolamine transport via ABC system (periplasm)
   ATP [cytosol] + H2O [cytosol] + Sn-Glycero-3-phosphoethanolamine [periplasm] => ADP [cytosol] + Sn-Glycero-3-phosphoethanolamine [cytosol] + H+ [cytosol] + Phosphate [cytosol]
   Genes: (WP_074473895.1 and WP_074474095.1 and WP_074474116.1 and WP_074479134.1) or (WP_074474095.1 and WP_074474116.1 and WP_074479134.1 and WP_083302554.1)

44. Sn-glycerol-3-phosphoglycerol transport via ABC system (periplasm)
   ATP [cytosol] + H2O [cytosol] + Glycerophosphoglycerol [periplasm] => ADP [cytosol] + Glycerophosphoglycerol [cytosol] + H+ [cytosol] + Phosphate [cytosol]
   Genes: (WP_074473895.1 and WP_074474095.1 and WP_074474116.1 and WP_074479134.1) or (WP_074474095.1 and WP_074474116.1 and WP_074479134.1 and WP_083302554.1)

45. D-galactose transport via ABC system (periplasm), EC 3.6.3.17
   ATP [cytosol] + H2O [cytosol] + D-Galactose [periplasm] => ADP [cytosol] + D-Galactose [cytosol] + H+ [cytosol] + Phosphate [cytosol]
   Genes: WP_074479098.1 and WP_074479099.1 and WP_074479100.1 and WP_074479101.1

46. L-galactonate transport via proton symport (periplasm)
   L-Galactonate [periplasm] + H+ [periplasm] => L-Galactonate [cytosol] + H+ [cytosol]
   Genes: WP_074473375.1 or WP_083302832.1

47. D-galactarte transport via proton symport, reversible (periplasm)
   D-Galactarate [periplasm] + H+ [periplasm] <=> D-Galactarate [cytosol] + H+ [cytosol]
   Genes: WP_074476365.1

48. D-galacturonate transport via proton symport, reversible (periplasm)
   D-Galacturonate [periplasm] + H+ [periplasm] <=> D-Galacturonate [cytosol] + H+ [cytosol]
   Genes: WP_074477456.1

49. D-glucose transport via ABC system (periplasm), EC 3.6.3.17
   ATP [cytosol] + H2O [cytosol] + D-Glucose [periplasm] => ADP [cytosol] + D-Glucose [cytosol] + H+ [cytosol] + Phosphate [cytosol]
   Genes: WP_074474254.1 and WP_074474255.1 and WP_074478922.1 and WP_083302699.1

50. D-gluconate transport via proton symport, reversible (periplasm)
   D-Gluconate [periplasm] + H+ [periplasm] <=> D-Gluconate [cytosol] + H+ [cytosol]
   Genes: WP_074473577.1

51. D-glucuronate transport via proton symport, reversible (periplasm)
   D-Glucuronate [periplasm] + H+ [periplasm] <=> D-Glucuronate [cytosol] + H+ [cytosol]
   Genes: WP_074477456.1

52. L-glutamine transport via ABC system (periplasm), EC 3.6.3.21
   ATP [cytosol] + H2O [cytosol] + L-Glutamine [periplasm] => ADP [cytosol] + L-Glutamine [cytosol] + H+ [cytosol] + Phosphate [cytosol]
   Genes: WP_074478632.1 and WP_074478795.1

53. Sn-Glycerol 3-phosphate transport via ABC system (periplasm), EC 3.6.3.20
   ATP [cytosol] + H2O [cytosol] + Glycerol 3-phosphate [periplasm] => ADP [cytosol] + Glycerol 3-phosphate [cytosol] + H+ [cytosol] + Phosphate [cytosol]
   Genes: (WP_074473895.1 and WP_074474095.1 and WP_074474116.1 and WP_074479134.1) or (WP_074474095.1 and WP_074474116.1 and WP_074479134.1 and WP_083302554.1)

54. Glycolate transport via proton symport, reversible (periplasm)
   Glycolate [periplasm] + H+ [periplasm] <=> Glycolate [cytosol] + H+ [cytosol]
   Genes: WP_074473255.1

55. Guanosine transport in via proton symport (periplasm)
   Guanosine [periplasm] + H+ [periplasm] => Guanosine [cytosol] + H+ [cytosol]

56. H2O transport via diffusion (periplasm)
   H2O [periplasm] <=> H2O [cytosol]
   Genes: WP_074473619.1 (can also be spontaneous)

57. 3-hydroxycinnamic acid transport via proton symport, reversible (periplasm)
   3-hydroxycinnamic acid [periplasm] + H+ [periplasm] <=> 3-hydroxycinnamic acid [cytosol] + H+ [cytosol]
   Genes: WP_074474731.1

58. Hexanoate transport via proton symport, reversible (periplasm)
   H+ [periplasm] + Hexanoate (n-C6:0) [periplasm] <=> H+ [cytosol] + Hexanoate (n-C6:0) [cytosol]

59. L-histidine transport via ABC system (periplasm), EC 3.6.3.21
   ATP [cytosol] + H2O [cytosol] + L-Histidine [periplasm] => ADP [cytosol] + H+ [cytosol] + L-Histidine [cytosol] + Phosphate [cytosol]
   Genes: WP_074478632.1 and WP_074478795.1

60. L-isoleucine transport via ABC system (periplasm)
   ATP [cytosol] + H2O [cytosol] + L-Isoleucine [periplasm] => ADP [cytosol] + H+ [cytosol] + L-Isoleucine [cytosol] + Phosphate [cytosol]
   Genes: (WP_043963236.1 and WP_074472463.1 and WP_074472915.1 and WP_074474375.1 and WP_074474528.1) or (WP_074472915.1 and WP_074474375.1 and WP_074474376.1 and WP_074474377.1 and WP_074474528.1)

61. Isethionate transport via ABC system (periplasm)
   ATP [cytosol] + H2O [cytosol] + Isethionic acid [periplasm] => ADP [cytosol] + H+ [cytosol] + Isethionic acid [cytosol] + Phosphate [cytosol]
   Genes: (WP_043965819.1 and WP_074472544.1 and WP_074472654.1) or (WP_074473179.1 and WP_083302515.1 and WP_083302914.1)

62. Lactose transport via proton aniport (periplasm)
   Lactose [cytosol] + H+ [periplasm] => H+ [cytosol] + Lactose [periplasm]
   Genes: WP_074477157.1

63. L-leucine transport via ABC system (periplasm)
   ATP [cytosol] + H2O [cytosol] + L-Leucine [periplasm] => ADP [cytosol] + H+ [cytosol] + L-Leucine [cytosol] + Phosphate [cytosol]
   Genes: (WP_043963236.1 and WP_074472915.1 and WP_074474375.1 and WP_074474528.1) or (WP_043963236.1 and WP_074472463.1 and WP_074472915.1 and WP_074474375.1 and WP_074474528.1) or (WP_074472915.1 and WP_074474375.1 and WP_074474376.1 and WP_074474377.1 and WP_074474528.1)

64. L-lactate reversible transport via proton symport (periplasm)
   H+ [periplasm] + L-Lactate [periplasm] <=> H+ [cytosol] + L-Lactate [cytosol]
   Genes: WP_074473255.1

65. Maltohexaose transport via ABC system (periplasm)
   ATP [cytosol] + H2O [cytosol] + Maltohexaose [periplasm] => ADP [cytosol] + H+ [cytosol] + Maltohexaose [cytosol] + Phosphate [cytosol]
   Genes: WP_074474115.1 and WP_074474244.1 and WP_074476765.1 and WP_083302699.1

66. Phosphatidate transport via ABC system (n-C12:0, periplasm)
   ATP [cytosol] + H2O [cytosol] + 1,2-didodecanoyl-sn-glycerol 3-phosphate [cytosol] => ADP [cytosol] + H+ [cytosol] + Phosphate [cytosol] + 1,2-didodecanoyl-sn-glycerol 3-phosphate [periplasm]
   Genes: WP_074474319.1 or WP_074476187.1

67. Phosphatidate transport via ABC system (n-C14:0, periplasm)
   ATP [cytosol] + H2O [cytosol] + 1,2-ditetradecanoyl-sn-glycerol 3-phosphate [cytosol] => ADP [cytosol] + H+ [cytosol] + Phosphate [cytosol] + 1,2-ditetradecanoyl-sn-glycerol 3-phosphate [periplasm]
   Genes: WP_074474319.1 or WP_074476187.1

68. Phosphatidate transport via ABC system (n-C14:1, periplasm)
   ATP [cytosol] + H2O [cytosol] + 1,2-ditetradec-7-enoyl-sn-glycerol 3-phosphate [cytosol] => ADP [cytosol] + H+ [cytosol] + Phosphate [cytosol] + 1,2-ditetradec-7-enoyl-sn-glycerol 3-phosphate [periplasm]
   Genes: WP_074474319.1 or WP_074476187.1

69. Phosphatidate transport via ABC system (n-C16:0, periplasm)
   ATP [cytosol] + H2O [cytosol] + 1,2-dihexadecanoyl-sn-glycerol 3-phosphate [cytosol] => ADP [cytosol] + H+ [cytosol] + Phosphate [cytosol] + 1,2-dihexadecanoyl-sn-glycerol 3-phosphate [periplasm]
   Genes: WP_074474319.1 or WP_074476187.1

70. Phosphatidate transport via ABC system (n-C16:1, periplasm)
   ATP [cytosol] + H2O [cytosol] + 1,2-dihexadec-9-enoyl-sn-glycerol 3-phosphate [cytosol] => ADP [cytosol] + H+ [cytosol] + Phosphate [cytosol] + 1,2-dihexadec-9-enoyl-sn-glycerol 3-phosphate [periplasm]
   Genes: WP_074474319.1 or WP_074476187.1

71. Phosphatidate transport via ABC system (n-C18:0, periplasm)
   ATP [cytosol] + H2O [cytosol] + 1,2-dioctadecanoyl-sn-glycerol 3-phosphate [cytosol] => ADP [cytosol] + H+ [cytosol] + Phosphate [cytosol] + 1,2-dioctadecanoyl-sn-glycerol 3-phosphate [periplasm]
   Genes: WP_074474319.1 or WP_074476187.1

72. Phosphatidate transport via ABC system (n-C18:1, periplasm)
   ATP [cytosol] + H2O [cytosol] + 1,2-dioctadec-11-enoyl-sn-glycerol 3-phosphate [cytosol] => ADP [cytosol] + H+ [cytosol] + Phosphate [cytosol] + 1,2-dioctadec-11-enoyl-sn-glycerol 3-phosphate [periplasm]
   Genes: WP_074474319.1 or WP_074476187.1

73. Phosphatidylethanolamine transport via ABC system (n-C12:0, periplasm)
   ATP [cytosol] + H2O [cytosol] + Phosphatidylethanolamine (didodecanoyl, n-C12:0) [cytosol] => ADP [cytosol] + H+ [cytosol] + Phosphate [cytosol] + Phosphatidylethanolamine (didodecanoyl, n-C12:0) [periplasm]
   Genes: WP_074474319.1 or WP_074476187.1 or WP_083302425.1

74. Phosphatidylethanolamine transport via ABC system (n-C14:0, periplasm)
   ATP [cytosol] + H2O [cytosol] + Phosphatidylethanolamine (ditetradecanoyl, n-C14:0) [cytosol] => ADP [cytosol] + H+ [cytosol] + Phosphate [cytosol] + Phosphatidylethanolamine (ditetradecanoyl, n-C14:0) [periplasm]
   Genes: WP_074474319.1 or WP_074476187.1

75. Phosphatidylethanolamine transport via ABC system (n-C14:1, periplasm)
   ATP [cytosol] + H2O [cytosol] + Phosphatidylethanolamine (ditetradec-7-enoyl, n-C14:1) [cytosol] => ADP [cytosol] + H+ [cytosol] + Phosphate [cytosol] + Phosphatidylethanolamine (ditetradec-7-enoyl, n-C14:1) [periplasm]
   Genes: WP_074474319.1 or WP_074476187.1

76. Phosphatidylethanolamine transport via ABC system (n-C16:0, periplasm)
   ATP [cytosol] + H2O [cytosol] + Phosphatidylethanolamine (dihexadecanoyl, n-C16:0) [cytosol] => ADP [cytosol] + H+ [cytosol] + Phosphate [cytosol] + Phosphatidylethanolamine (dihexadecanoyl, n-C16:0) [periplasm]
   Genes: WP_074474319.1 or WP_074476187.1 or WP_083302425.1

77. Phosphatidylethanolamine transport via ABC system (n-C16:1, periplasm)
   ATP [cytosol] + H2O [cytosol] + Phosphatidylethanolamine (dihexadec-9enoyl, n-C16:1) [cytosol] => ADP [cytosol] + H+ [cytosol] + Phosphate [cytosol] + Phosphatidylethanolamine (dihexadec-9enoyl, n-C16:1) [periplasm]
   Genes: WP_074474319.1 or WP_074476187.1 or WP_083302425.1

78. Phosphatidylethanolamine transport via ABC system (n-C18:0, periplasm)
   ATP [cytosol] + H2O [cytosol] + Phosphatidylethanolamine (dioctadecanoyl, n-C18:0) [cytosol] => ADP [cytosol] + H+ [cytosol] + Phosphate [cytosol] + Phosphatidylethanolamine (dioctadecanoyl, n-C18:0) [periplasm]
   Genes: WP_074474319.1 or WP_074476187.1 or WP_083302425.1

79. Phosphatidylethanolamine transport via ABC system (n-C18:1, periplasm)
   ATP [cytosol] + H2O [cytosol] + Phosphatidylethanolamine (dioctadec-11-enoyl, n-C18:1) [cytosol] => ADP [cytosol] + H+ [cytosol] + Phosphate [cytosol] + Phosphatidylethanolamine (dioctadec-11-enoyl, n-C18:1) [periplasm]
   Genes: WP_074474319.1 or WP_074476187.1 or WP_083302425.1

80. Phosphatidylglycerol transport via ABC system (n-C12:0, periplasm)
   ATP [cytosol] + H2O [cytosol] + Phosphatidylglycerol (didodecanoyl, n-C12:0) [cytosol] => ADP [cytosol] + H+ [cytosol] + Phosphate [cytosol] + Phosphatidylglycerol (didodecanoyl, n-C12:0) [periplasm]
   Genes: WP_074474319.1 or WP_074476187.1

81. Phosphatidylglycerol transport via ABC system (n-C14:0, periplasm)
   ATP [cytosol] + H2O [cytosol] + Phosphatidylglycerol (ditetradecanoyl, n-C14:0) [cytosol] => ADP [cytosol] + H+ [cytosol] + Phosphate [cytosol] + Phosphatidylglycerol (ditetradecanoyl, n-C14:0) [periplasm]
   Genes: WP_074474319.1 or WP_074476187.1

82. Phosphatidylglycerol transport via ABC system (n-C14:1, periplasm)
   ATP [cytosol] + H2O [cytosol] + Phosphatidylglycerol (ditetradec-7-enoyl, n-C14:1) [cytosol] => ADP [cytosol] + H+ [cytosol] + Phosphate [cytosol] + Phosphatidylglycerol (ditetradec-7-enoyl, n-C14:1) [periplasm]
   Genes: WP_074474319.1 or WP_074476187.1

83. Phosphatidylglycerol transport via ABC system (n-C16:0, periplasm)
   ATP [cytosol] + H2O [cytosol] + Phosphatidylglycerol (dihexadecanoyl, n-C16:0) [cytosol] => ADP [cytosol] + H+ [cytosol] + Phosphate [cytosol] + Phosphatidylglycerol (dihexadecanoyl, n-C16:0) [periplasm]
   Genes: WP_074474319.1 or WP_074476187.1

84. Phosphatidylglycerol transport via ABC system (n-C16:1, periplasm)
   ATP [cytosol] + H2O [cytosol] + Phosphatidylglycerol (dihexadec-9-enoyl, n-C16:1) [cytosol] => ADP [cytosol] + H+ [cytosol] + Phosphate [cytosol] + Phosphatidylglycerol (dihexadec-9-enoyl, n-C16:1) [periplasm]
   Genes: WP_074474319.1 or WP_074476187.1

85. Phosphatidylglycerol transport via ABC system (n-C18:0, periplasm)
   ATP [cytosol] + H2O [cytosol] + Phosphatidylglycerol (dioctadecanoyl, n-C18:0) [cytosol] => ADP [cytosol] + H+ [cytosol] + Phosphate [cytosol] + Phosphatidylglycerol (dioctadecanoyl, n-C18:0) [periplasm]
   Genes: WP_074474319.1 or WP_074476187.1

86. Phosphatidylglycerol transport via ABC system (n-C18:1, periplasm)
   ATP [cytosol] + H2O [cytosol] + Phosphatidylglycerol (dioctadec-11-enoyl, n-C18:1) [cytosol] => ADP [cytosol] + H+ [cytosol] + Phosphate [cytosol] + Phosphatidylglycerol (dioctadec-11-enoyl, n-C18:1) [periplasm]
   Genes: WP_074474319.1 or WP_074476187.1

87. Phosphatidylglycerophosphate transport via ABC system (n-C16:0, periplasm)
   ATP [cytosol] + H2O [cytosol] + Phosphatidylglycerophosphate (dihexadecanoyl, n-C16:0) [cytosol] => ADP [cytosol] + H+ [cytosol] + Phosphate [cytosol] + Phosphatidylglycerophosphate (dihexadecanoyl, n-C16:0) [periplasm]
   Genes: WP_074474319.1 or WP_074476187.1 or WP_083302425.1

88. Protoheme transport via ABC system (periplasm), EC 3.6.3.41
   ATP [cytosol] + H2O [cytosol] + Protoheme [cytosol] => ADP [cytosol] + H+ [cytosol] + Phosphate [cytosol] + Protoheme [periplasm]

89. Inorganic diphosphatase (one proton translocation) (periplasm), EC 3.6.1.1
   H2O [cytosol] + Diphosphate [cytosol] => 2 Phosphate [cytosol] + H+ [periplasm]
   Genes: WP_074475344.1

90. H+/Propionate symporter (periplasm)
   H+ [periplasm] + Propionate (n-C3:0) [periplasm] => H+ [cytosol] + Propionate (n-C3:0) [cytosol]
   Genes: WP_074478058.1

91. Na+/Propionate symporter (periplasm)
   Sodium [periplasm] + Propionate (n-C3:0) [periplasm] => Sodium [cytosol] + Propionate (n-C3:0) [cytosol]
   Genes: WP_074478058.1

92. L-Prolinylglycine (Pro-Gly) transport via ABC system (periplasm)
   ATP [cytosol] + H2O [cytosol] + L-Prolinylglycine [periplasm] => ADP [cytosol] + H+ [cytosol] + Phosphate [cytosol] + L-Prolinylglycine [cytosol]
   Genes: (WP_074472203.1 and WP_074472204.1 and WP_074472206.1 and WP_074472595.1 and WP_074479131.1) or (WP_074472206.1 and WP_074472595.1 and WP_074472993.1 and WP_074476046.1 and WP_074479131.1)

93. Putrescine transport in via proton symport
   H+ [periplasm] + Putrescine [periplasm] => H+ [cytosol] + Putrescine [cytosol]
   Genes: WP_074475914.1

94. P XYLtpp
   P-methyltoluene [periplasm] <=> P-methyltoluene [cytosol]

95. Pyruvate transport via sodium symport
   Sodium [periplasm] + Pyruvate [periplasm] => Sodium [cytosol] + Pyruvate [cytosol]
   Genes: WP_074478058.1

96. D-ribose transport via ABC system (periplasm), EC 3.6.3.17
   ATP [cytosol] + H2O [cytosol] + D-Ribose [periplasm] => ADP [cytosol] + H+ [cytosol] + Phosphate [cytosol] + D-Ribose [cytosol]
   Genes: WP_074474615.1 or (WP_074479098.1 and WP_074479099.1 and WP_074479100.1) or (WP_074479098.1 and WP_074479099.1 and WP_074479100.1 and WP_074479101.1)

97. Salmochelin S4 transport via ABC system periplasm
   ATP [cytosol] + H2O [cytosol] + Salmochelin-S4 [cytosol] => ADP [cytosol] + H+ [cytosol] + Phosphate [cytosol] + Salmochelin-S4 [periplasm]
   Genes: WP_074472858.1

98. Sulfoacetate transport via ABC system (periplasm)
   ATP [cytosol] + H2O [cytosol] + Sulfoacetate [periplasm] => ADP [cytosol] + H+ [cytosol] + Phosphate [cytosol] + Sulfoacetate [cytosol]
   Genes: (WP_043965819.1 and WP_074472544.1 and WP_074472654.1) or (WP_074473179.1 and WP_083302515.1 and WP_083302914.1)

99. D Tartrate facilitated transport periplasm
   D-tartrate [periplasm] <=> D-tartrate [cytosol]

100. Thymidine transport in via proton symport (periplasm)
   H+ [periplasm] + Thymidine [periplasm] <=> H+ [cytosol] + Thymidine [cytosol]

101. Toluene transport via diffusion
   Toluene [periplasm] <=> Toluene [cytosol]

102. L-tyrosine reversible transport via proton symport (periplasm)
   H+ [periplasm] + L-Tyrosine [periplasm] <=> H+ [cytosol] + L-Tyrosine [cytosol]
   Genes: WP_074476214.1

103. Uracil transport in via proton symport (periplasm)
   H+ [periplasm] + Uracil [periplasm] => H+ [cytosol] + Uracil [cytosol]
   Genes: WP_074475797.1

104. Urea transport via facilitate diffusion (periplasm)
   Urea [periplasm] <=> Urea [cytosol]

105. Uridine transport in via proton symport (periplasm)
   H+ [periplasm] + Uridine [periplasm] <=> H+ [cytosol] + Uridine [cytosol]

106. L-valine transport via ABC system (periplasm)
   ATP [cytosol] + H2O [cytosol] + L-Valine [periplasm] => ADP [cytosol] + H+ [cytosol] + Phosphate [cytosol] + L-Valine [cytosol]
   Genes: (WP_043963236.1 and WP_074472463.1 and WP_074472915.1 and WP_074474375.1 and WP_074474528.1) or (WP_074472915.1 and WP_074474375.1 and WP_074474376.1 and WP_074474377.1 and WP_074474528.1)

107. Vanillateproton symport transport
   H+ [periplasm] + Vanillate [periplasm] <=> H+ [cytosol] + Vanillate [cytosol]
   Genes: WP_083302832.1

108. L-arabinose transport via proton symport (periplasm)
   L-Arabinose [periplasm] + H+ [periplasm] <=> L-Arabinose [cytosol] + H+ [cytosol]

109. L-arabinose transport via proton antiport (periplasm)
   L-Arabinose [cytosol] + H+ [periplasm] => H+ [cytosol] + L-Arabinose [periplasm]
   Genes: WP_074477157.1

110. L-arginine transport via ABC system (periplasm), EC 3.6.3.21
   ATP [cytosol] + H2O [cytosol] + L-Arginine [periplasm] => ADP [cytosol] + L-Arginine [cytosol] + H+ [cytosol] + Phosphate [cytosol]
   Genes: WP_074478632.1 and WP_074478795.1

111. L-arginine transport out via proton antiport (cytoplasm to periplasm)
   L-Arginine [cytosol] + H+ [periplasm] => H+ [cytosol] + L-Arginine [periplasm]
   Genes: WP_074476526.1

112. Arsenate reversible transport via symport (periplasm)
   H+ [periplasm] + Arsenate [periplasm] <=> Arsenate [cytosol] + H+ [cytosol]
   Genes: WP_074472375.1

113. Arsenate transporter via sodium antiport (periplasm)
   Arsenate [cytosol] + Sodium [periplasm] => Sodium [cytosol] + Arsenate [periplasm]
   Genes: WP_074473206.1

114. L-cysteine uptake via ABC system (periplasm), EC 3.6.3.21
   ATP [cytosol] + H2O [cytosol] + L-Cysteine [periplasm] => ADP [cytosol] + L-Cysteine [cytosol] + H+ [cytosol] + Phosphate [cytosol]

115. L-cysteine export via facilitated transport
   L-Cysteine [cytosol] => L-Cysteine [periplasm]
   Genes: WP_074473170.1 or WP_083302435.1

116. Glutathione export via ABC system (cytoplasm to periplasm)
   ATP [cytosol] + Reduced glutathione [cytosol] + H2O [cytosol] => ADP [cytosol] + H+ [cytosol] + Phosphate [cytosol] + Reduced glutathione [periplasm]

117. Reduced glutathione via ABC system (periplasm)
   ATP [cytosol] + H2O [cytosol] + Reduced glutathione [periplasm] => ADP [cytosol] + Reduced glutathione [cytosol] + H+ [cytosol] + Phosphate [cytosol]
   Genes: (WP_074472626.1 and WP_074472993.1 and WP_074473023.1 and WP_074479131.1) or (WP_074472626.1 and WP_074473023.1 and WP_074479093.1 and WP_074479131.1) or (WP_074472626.1 and WP_074479092.1 and WP_074479093.1 and WP_074479131.1) or (WP_074472991.1 and WP_074478882.1 and WP_074479131.1 and WP_083302505.1) or (WP_074472991.1 and WP_074479092.1 and WP_074479093.1 and WP_074479131.1)

118. L-lysine transport via ABC system (periplasm), EC 3.6.3.21
   ATP [cytosol] + H2O [cytosol] + L-Lysine [periplasm] => ADP [cytosol] + H+ [cytosol] + L-Lysine [cytosol] + Phosphate [cytosol]
   Genes: WP_074478632.1 and WP_074478795.1

119. L-lysine transport out via proton antiport (cytoplasm to periplasm)
   L-Lysine [cytosol] + H+ [periplasm] => H+ [cytosol] + L-Lysine [periplasm]
   Genes: WP_074476526.1

120. Melibiose transport in via symport (periplasm)
   H+ [periplasm] + Melibiose [periplasm] => H+ [cytosol] + Melibiose [cytosol]
   Genes: WP_074472482.1

121. Melibiose transport in via antiport (periplasm)
   Melibiose [cytosol] + H+ [periplasm] => H+ [cytosol] + Melibiose [periplasm]
   Genes: WP_074477157.1

122. L-threonine transport via ABC system (periplasm)
   ATP [cytosol] + H2O [cytosol] + L-Threonine [periplasm] => ADP [cytosol] + H+ [cytosol] + Phosphate [cytosol] + L-Threonine [cytosol]
   Genes: (WP_043963236.1 and WP_074472463.1 and WP_074472915.1 and WP_074474375.1 and WP_074474528.1) or (WP_074472915.1 and WP_074474375.1 and WP_074474376.1 and WP_074474377.1 and WP_074474528.1)

123. L-threonine efflux transport via proton antiport (periplasm)
   L-Threonine [cytosol] + H+ [periplasm] => H+ [cytosol] + L-Threonine [periplasm]
   Genes: WP_074473170.1 or WP_083302613.1

Genes: WP_083302474.1, WP_083302832.1, WP_074478058.1, WP_074472203.1, WP_074472204.1, WP_074472206.1, WP_074472595.1, WP_074479131.1, WP_074472993.1, WP_074476046.1, WP_074477157.1, WP_074478632.1, WP_074478795.1, WP_074476526.1, WP_074473206.1, WP_074472978.1, WP_074477373.1, WP_074472375.1, WP_043965819.1, WP_074472544.1, WP_074472654.1, WP_074473179.1, WP_083302515.1, WP_083302914.1, WP_074474600.1, WP_074474601.1, WP_074474602.1, WP_074473170.1, WP_083302435.1, WP_074479151.1, WP_074473255.1, WP_074475821.1, WP_074472858.1, WP_074475241.1, WP_074473895.1, WP_074474095.1, WP_074474116.1, WP_074479134.1, WP_083302554.1, WP_074479098.1, WP_074479099.1, WP_074479100.1, WP_074479101.1, WP_074473375.1, WP_074476365.1, WP_074477456.1, WP_074474254.1, WP_074474255.1, WP_074478922.1, WP_083302699.1, WP_074473577.1, WP_074472626.1, WP_074473023.1, WP_074479093.1, WP_074479092.1, WP_074472991.1, WP_074478882.1, WP_083302505.1, WP_074473619.1, WP_074474731.1, WP_043963236.1, WP_074472463.1, WP_074472915.1, WP_074474375.1, WP_074474528.1, WP_074474376.1, WP_074474377.1, WP_074474115.1, WP_074474244.1, WP_074476765.1, WP_074472482.1, WP_074474319.1, WP_074476187.1, WP_083302425.1, WP_074475344.1, WP_074475914.1, WP_074474615.1, WP_083302613.1, WP_074476214.1, WP_074475797.1